Adenine and Adenosine Salvage I (SMP0477398, PW498944)

Organism: Bacteroides fluxus YIT 12057
Category: Metabolite Pathway / Metabolic
Propagated by homology from SMP0002081

Summary
The salvage of adenine begins with adenine being transporter into the cytosol through a adeP hydrogen symporter. Once in the cytosol adenine is degraded by reacting with a ribose-1-phosphate through an adenosine phosphorylase resulting in the release of a phosphate and adenosine. Adenosine is then deaminated by reacting with water, a hydrogen ion and an adenosine deaminase resulting in the release of an ammonium and a inosine . Inosine then reacts with a phosphate through a inosine phosphorylase resulting in the release of a ribose 1-phosphate and a hypoxanthine. Hypoxanthine reacts with a PRPP through a hypoxanthine phosphoribosyltransferase resulting in the release of a pyrophosphate and a IMP molecule.

Proteins
Sulfate permease; uridine phosphorylase; Orotate phosphoribosyltransferase

Genes in the diagram
HMPREF9446_02753, HMPREF9446_00856, HMPREF9446_00630, pyrE

Compounds and other labels in the diagram
Acetylhomoserine; Adenine; Adenosine; Ammonium; Hydrogen Ion; Hypoxanthine; Inosine; Inosinic acid; orotate phosphoribosyltransferase; Phosphate; Phosphoribosyl pyrophosphate; Pyrophosphate; Ribose 1-phosphate; Water